Oxidative Phosphorylation in Chromohalobacter japonicus CJ
Subsystem of EMBL GEMs Chromohalobacter japonicus CJ, a genome-scale metabolic model of Chromohalobacter japonicus CJ. It holds 26 reactions and 39 genes.
The model file names no subsystems; reactions are grouped by the subsystem or pathway that their identifiers have in BiGG, VMH, KEGG or MetaCyc, so a group may be only a fragment of its pathway.

1. ATP synthase (four protons for one ATP) (periplasm) (ATPS4rpp), EC 3.6.3.14
   ADP [cytosol] + Phosphate [cytosol] + 4 H+ [periplasm] => ATP [cytosol] + 3 H+ [cytosol] + H2O [cytosol]
   Genes: WP_011508579.1 and WP_040240262.1 and WP_040240267.1 and WP_040240270.1 and WP_040240271.1 and WP_040240273.1 and WP_040240276.1 and WP_040240278.1

2. Cytochrome oxidase bd (ubiquinol-8: 2 protons) (periplasm) (CYTBDpp)
   2 H+ [cytosol] + 0.5 O2 [cytosol] + Ubiquinol-8 [cytosol] => H2O [cytosol] + Ubiquinone-8 [cytosol] + 2 H+ [periplasm]
   Genes: WP_040241418.1 and WP_040241421.1

3. Cytochrome oxidase bo3 (ubiquinol-8: 2.5 protons) (CYTBO3)
   2.5 H+ [cytosol] + 0.5 O2 [cytosol] + Ubiquinol-8 [cytosol] => H2O [cytosol] + Ubiquinone-8 [cytosol] + 2.5 H+ [extracellular space]
   Genes: WP_040244404.1 and WP_040244407.1 and WP_040244410.1 and WP_040244412.1

4. Cytochrome oxidase bo3 (ubiquinol-8: 4 protons) (periplasm) (CYTBO3_4pp)
   4 H+ [cytosol] + 0.5 O2 [cytosol] + Ubiquinol-8 [cytosol] => H2O [cytosol] + Ubiquinone-8 [cytosol] + 4 H+ [periplasm]
   Genes: WP_040244404.1 and WP_040244407.1 and WP_040244410.1 and WP_040244412.1

5. Glycerol-3-phosphate dehydrogenase (ubiquinone-8) (G3PD5)
   Glycerol 3-phosphate + Ubiquinone-8 => Dihydroxyacetone phosphate + Ubiquinol-8  (cytosol)
   Genes: WP_040242127.1

6. Glucose dehydrogenase (ubiquinone-8 as acceptor) (GLCDe)
   Ubiquinone-8 [cytosol] + D-Glucose [extracellular space] + H2O [extracellular space] => Ubiquinol-8 [cytosol] + D-Gluconate [extracellular space] + H+ [extracellular space]
   Genes: WP_040243321.1

7. Glucose dehydrogenase (ubiquinone-8 as acceptor) (periplasm) (GLCDpp)
   Ubiquinone-8 [cytosol] + D-Glucose [periplasm] + H2O [periplasm] => Ubiquinol-8 [cytosol] + D-Gluconate [periplasm] + H+ [periplasm]
   Genes: WP_040243321.1

8. L-Lactate dehydrogenase (ubiquinone) (L_LACD2), EC 1.1.2.3
   L-Lactate + Ubiquinone-8 => Pyruvate + Ubiquinol-8  (cytosol)
   Genes: WP_040240925.1 or WP_040244262.1

9. Pyruvate oxidase (POX)
   H2O + Pyruvate + Ubiquinone-8 => Acetate + CO2 + Ubiquinol-8  (cytosol)
   Genes: WP_040244316.1

10. NADH dehydrogenase (ubiquinone-8 ) (NADH5)
   H+ + Nicotinamide adenine dinucleotide - reduced + Ubiquinone-8 => Nicotinamide adenine dinucleotide + Ubiquinol-8  (cytosol)
   Genes: WP_040241287.1 or WP_040241978.1

11. NADPH Quinone Reductase (Ubiquinone-8) (NADPHQR2)
   H+ + Nicotinamide adenine dinucleotide phosphate - reduced + Ubiquinone-8 => Nicotinamide adenine dinucleotide phosphate + Ubiquinol-8  (cytosol)
   Genes: WP_040242877.1 or WP_040243783.1

12. NAD transhydrogenase (NADTRHD), EC 1.6.1.3
   Nicotinamide adenine dinucleotide + Nicotinamide adenine dinucleotide phosphate - reduced => Nicotinamide adenine dinucleotide - reduced + Nicotinamide adenine dinucleotide phosphate  (cytosol)
   Genes: WP_040243695.1 or (WP_040242334.1 and WP_040242337.1)

13. Nitrite Reductase (NADH) (NTRIR2x), EC 1.7.1.4
   5 H+ + 3 Nicotinamide adenine dinucleotide - reduced + Nitrite => 2 H2O + 3 Nicotinamide adenine dinucleotide + Ammonium  (cytosol)
   Genes: WP_040244201.1 and WP_098060094.1

14. QRr
   H+ + Nicotinamide adenine dinucleotide phosphate - reduced + Ubiquinone => Nicotinamide adenine dinucleotide phosphate + Ubiquinol  (cytosol)
   Genes: WP_040244992.1

15. Succinate dehydrogenase (irreversible) (SUCDi)
   Ubiquinone-8 + Succinate => Fumarate + Ubiquinol-8  (cytosol)
   Genes: WP_040244083.1 and WP_040244085.1 and WP_040244087.1 and WP_052445110.1

16. NAD(P) transhydrogenase (THD2), EC 1.6.1.1
   Nicotinamide adenine dinucleotide - reduced [cytosol] + Nicotinamide adenine dinucleotide phosphate [cytosol] + 2 H+ [extracellular space] => 2 H+ [cytosol] + Nicotinamide adenine dinucleotide [cytosol] + Nicotinamide adenine dinucleotide phosphate - reduced [cytosol]
   Genes: WP_040242334.1 and WP_040242337.1

17. NAD(P) transhydrogenase (periplasm) (THD2pp), EC 1.6.1.1
   Nicotinamide adenine dinucleotide - reduced [cytosol] + Nicotinamide adenine dinucleotide phosphate [cytosol] + 2 H+ [periplasm] => 2 H+ [cytosol] + Nicotinamide adenine dinucleotide [cytosol] + Nicotinamide adenine dinucleotide phosphate - reduced [cytosol]
   Genes: WP_040242334.1 and WP_040242337.1

18. Thioredoxin reductase (NADPH) (TRDR), EC 1.8.1.9
   H+ + Nicotinamide adenine dinucleotide phosphate - reduced + Oxidized thioredoxin => Nicotinamide adenine dinucleotide phosphate + Reduced thioredoxin  (cytosol)
   Genes: WP_040242484.1 or WP_040243052.1 or WP_052445001.1 or (WP_040242245.1 and WP_040243052.1) or (WP_040243052.1 and WP_040243135.1)

19. Dimethyl sulfoxide reductase (Demethylmenaquinol 8) (periplasm) (DMSOR2pp)
   2-Demethylmenaquinol 8 [cytosol] + Dimethyl sulfoxide [periplasm] => 2-Demethylmenaquinone 8 [cytosol] + Dimethyl sulfide [periplasm] + H2O [periplasm]

20. NADH dehydrogenase (demethylmenaquinone-8 & 0 protons) (NADH9)
   2-Demethylmenaquinone 8 + H+ + Nicotinamide adenine dinucleotide - reduced => 2-Demethylmenaquinol 8 + Nicotinamide adenine dinucleotide  (cytosol)
   Genes: WP_040241978.1

21. Tetrathionate Dehydrogenase Demethylmenaquinol 8 periplasm (TETDHpp2)
   2-Demethylmenaquinol 8 [cytosol] + Tetrathionate [periplasm] => 2-Demethylmenaquinone 8 [cytosol] + 2 H+ [periplasm] + 2 Thiosulfate [periplasm]

22. NADPH Quinone Reductase (2-Demethylmenaquinone-8) (NADPHQR4)
   2-Demethylmenaquinone 8 + H+ + Nicotinamide adenine dinucleotide phosphate - reduced => 2-Demethylmenaquinol 8 + Nicotinamide adenine dinucleotide phosphate  (cytosol)
   Genes: WP_040242877.1

23. L-Lactate dehydrogenase (menaquinone) (L_LACD3), EC 1.1.2.3
   L-Lactate + Menaquinone 8 => Menaquinol 8 + Pyruvate  (cytosol)
   Genes: WP_040240925.1 or WP_040244262.1

24. Trimethylamine N-oxide reductase (menaquinol 8) (periplasm) (TMAOR1pp)
   Menaquinol 8 [cytosol] + H+ [periplasm] + Trimethylamine N-oxide [periplasm] => Menaquinone 8 [cytosol] + H2O [periplasm] + Trimethylamine [periplasm]

25. NADH dehydrogenase (menaquinone-8 & 0 protons) (NADH10)
   H+ + Menaquinone 8 + Nicotinamide adenine dinucleotide - reduced => Menaquinol 8 + Nicotinamide adenine dinucleotide  (cytosol)
   Genes: WP_040241978.1 or WP_040244159.1

26. NADPH Quinone Reductase (Menaquinone-8) (NADPHQR3)
   H+ + Menaquinone 8 + Nicotinamide adenine dinucleotide phosphate - reduced => Menaquinol 8 + Nicotinamide adenine dinucleotide phosphate  (cytosol)
   Genes: WP_040242877.1 or WP_040244159.1

Genes: WP_011508579.1, WP_040240262.1, WP_040240267.1, WP_040240270.1, WP_040240271.1, WP_040240273.1, WP_040240276.1, WP_040240278.1, WP_040241418.1, WP_040241421.1, WP_040244404.1, WP_040244407.1, WP_040244410.1, WP_040244412.1, WP_040242127.1, WP_040243321.1, WP_040240925.1, WP_040244262.1, WP_040241978.1, WP_040244159.1, WP_040241287.1, WP_040242877.1, WP_040243783.1, WP_040243695.1, WP_040242334.1, WP_040242337.1, WP_040244201.1, WP_098060094.1, WP_040244316.1, WP_040244992.1, WP_040244083.1, WP_040244085.1, WP_040244087.1, WP_052445110.1, WP_040242484.1, WP_040243052.1, WP_052445001.1, WP_040242245.1, WP_040243135.1